alpha-Linolenic acid metabolism - Australozyma saopauloensis
KEGG pathway asau00592
Organism: Australozyma saopauloensis (Eukaryotes > Fungi > Ascomycetes > Pichiomycetes)
The steps and any description are KEGG's general ones. This genome's genes are matched to them by orthology.
Class: Metabolism > Lipid metabolism

Reactions
  OPC8-CoA => trans-2-Enoyl-OPC8-CoA. OPC8-CoA + FAD <=> trans-2-Enoyl-OPC8-CoA + FADH2 (R07888, EC 1.3.3.6). Catalysed by acyl-CoA oxidase: PUMCH_000300 (88171369), PUMCH_000301 (88171370), PUMCH_000880 (88171948).
  3-Oxo-OPC8-CoA => OPC6-CoA. OPC6-CoA + Acetyl-CoA <=> CoA + 3-Oxo-OPC8-CoA (R07891, EC 2.3.1.16). Catalysed by acetyl-CoA acyltransferase 1: PUMCH_002851 (88173915).
  OPC6-CoA => trans-2-Enoyl-OPC6-CoA. OPC6-CoA + FAD <=> trans-2-Enoyl-OPC6-CoA + FADH2 (R07892, EC 1.3.3.6). Catalysed by acyl-CoA oxidase: PUMCH_000300, PUMCH_000301, PUMCH_000880.
  3-Oxo-OPC6-CoA => OPC4-CoA. OPC4-CoA + Acetyl-CoA <=> CoA + 3-Oxo-OPC6-CoA (R07895, EC 2.3.1.16). Catalysed by acetyl-CoA acyltransferase 1: PUMCH_002851.
  OPC4-CoA => trans-2-Enoyl-OPC4-CoA. OPC4-CoA + FAD <=> trans-2-Enoyl-OPC4-CoA + FADH2 (R07896, EC 1.3.3.6). Catalysed by acyl-CoA oxidase: PUMCH_000300, PUMCH_000301, PUMCH_000880.
  3-Oxo-OPC4-CoA => (+)-7-Isojasmonic acid CoA. (+)-7-Isojasmonic acid CoA + Acetyl-CoA <=> CoA + 3-Oxo-OPC4-CoA (R07899, EC 2.3.1.16). Catalysed by acetyl-CoA acyltransferase 1: PUMCH_002851.
  Phosphatidylcholine => (9Z,12Z,15Z)-Octadecatrienoic acid. Phosphatidylcholine + H2O <=> 1-Acyl-sn-glycero-3-phosphocholine + (9Z,12Z,15Z)-Octadecatrienoic acid (R07859, EC 3.1.1.4). Catalysed by TAG lipase / steryl ester hydrolase / phospholipase A2 / LPA acyltransferase: PUMCH_000716 (88171784).
